Phospholipase D signaling pathway - Odobenus rosmarus divergens (Pacific walrus)
KEGG pathway oro04072
Organism: Odobenus rosmarus divergens (Pacific walrus) (Eukaryotes > Animals > Mammals > Carnivora)
Projected from a reference pathway through KEGG orthologs, so not all of it need apply to this organism.
Class: Environmental Information Processing > Signal transduction

[Interactions and regulation (reference wiring, genes placed by orthology)]
  Key: -> activation, -| inhibition, => induced expression, =| repressed expression, --- binding, -+- dissociation, ..> indirect effect, -/- lost interaction, ... state change.
  EGF -> EGFR group (EGFR, PDGFRA, PDGFRB, KIT, INSR)
  EGFR group -> GRB2; SHC1 group (SHC1, SHC2, SHC3, SHC4); GAB1/GAB2; PTPN11/101374328 [PTPN11]; PIK3CA group (PIK3CA, PIK3CB, PIK3CD, PIK3R1, PIK3R2, PIK3R3)
  SHC1 group -> SOS1/SOS2
  SOS1/SOS2 -> HRAS group (HRAS, KRAS, NRAS, MRAS, RRAS, RRAS2, 101367134 [HRAS])
  HRAS group -> RALGDS
  RALGDS -> RALA/RALB
  RALA/RALB -> PLD1/PLD2
  PLD1/PLD2 -> Phosphatidate
  Phosphatidate -> MTOR; SPHK1/SPHK2; RAF1; PIP5K1B/PIP5K1A/PIP5K1C
  RAF1 -> MAP2K1/MAP2K2 (phosphorylation)
  MAP2K1/MAP2K2 -> MAPK1/MAPK3 (phosphorylation)
  SPHK1/SPHK2 -> Sphingosine 1-phosphate
  PIP5K1B/PIP5K1A/PIP5K1C -> 1-Phosphatidyl-D-myo-inositol 4,5-bisphosphate
  1-Phosphatidyl-D-myo-inositol 4,5-bisphosphate -> PLD1/PLD2
  GRB2 -> SOS1/SOS2
  PTPN11/101374328 [PTPN11] -> SOS1/SOS2
  GAB1/GAB2 -> SOS1/SOS2
  PIK3CA group -> Phosphatidylinositol-3,4,5-trisphosphate
  Phosphatidylinositol-3,4,5-trisphosphate -> AKT2/AKT3/AKT1; ARF1 group (ARF1, ARF6, 101365856 [ARF1_2], 101373860 [ARF1_2]); RHOA
  AKT2/AKT3/AKT1 -| TSC1/TSC2 (phosphorylation)
  TSC1/TSC2 -| RHEB
  RHEB -> MTOR
  RHOA -> PLD1/PLD2
  ARF1 group -> PLD1/PLD2
  PDGFA group (PDGFA, PDGFB, PDGFD, PDGFC) -> EGFR group
  KITLG -> EGFR group
  INS -> EGFR group
  PLCG1/PLCG2 -> D-myo-Inositol 1,4,5-trisphosphate; Diacylglycerol
  Diacylglycerol -> PRKCA
  PRKCA -> PLD1/PLD2
  F2 -> AGTR1 group (AGTR1, F2R, GRM2, GRM3, GRM4, GRM6, GRM7, GRM8, AVPR1A, AVPR1B, AVPR2, LPAR1, LPAR2, LPAR3, LPAR4, LPAR5, LPAR6, PTGFR, CXCR1, CXCR2, 101372426 [GRM5])
  AGTR1 group -> PLCB3 group (PLCB3, PLCB2, PLCB4, PLCB1) (indirect effect)
  AGTR1 group -> GNA12; GNA13; GNAS/105757053 [GNAS]
  GNA12 -> PTK2B
  PTK2B -> RHOA
  PLCB3 group -> Diacylglycerol
  GNAS/105757053 [GNAS] -> ADCY1 group (ADCY1, ADCY2, ADCY3, ADCY4, ADCY5, ADCY6, ADCY7, ADCY8, ADCY9)
  ADCY1 group -> 3',5'-Cyclic AMP
  3',5'-Cyclic AMP -> RAPGEF3/RAPGEF4
  RAPGEF3/RAPGEF4 -> RRAS/RRAS2
  RRAS/RRAS2 -> PLD1/PLD2
  GNA13 -> PIK3CG/PIK3R5/PIK3R6
  PIK3CG/PIK3R5/PIK3R6 -> Phosphatidylinositol-3,4,5-trisphosphate
  Phosphatidylinositol-3,4,5-trisphosphate -> CYTH1 group (CYTH1, CYTH2, CYTH3, CYTH4)
  CYTH1 group -> ARF1/101365856 [ARF1_2]/101373860 [ARF1_2]
  ARF1/101365856 [ARF1_2]/101373860 [ARF1_2] -> PLD1/PLD2
  AGT -> AGTR1 group
  101370467 [IGH] -> FCER1A group (FCER1A, MS4A2, FCER1G, 105758400 [MS4A2])
  FCER1A group -> FYN; SYK
  FYN -> GAB2 (phosphorylation)
  GAB2 -> PIK3CA group
  SYK -> GAB2 (phosphorylation)
  AVP -> AGTR1 group
  Prostaglandin F2alpha -> AGTR1 group
  1-Acyl-sn-glycerol 3-phosphate -> AGTR1 group
  L-Glutamate -> AGTR1 group
  CXCL8 -> AGTR1 group

[Genes]
  PIP5K1B (101371074): phosphatidylinositol 4-phosphate 5-kinase type-1 beta isoform X1 [K00889; EC 2.7.1.68]
  PIP5K1A (101378646): phosphatidylinositol 4-phosphate 5-kinase type-1 alpha isoform X2 [K00889; EC 2.7.1.68]
  PIP5K1C (101379866): phosphatidylinositol 4-phosphate 5-kinase type-1 gamma isoform X2 [K00889; EC 2.7.1.68]
  DGKK (101368896): diacylglycerol kinase kappa [K00901; EC 2.7.1.107]
  DGKB (101370608): diacylglycerol kinase beta isoform X1 [K00901; EC 2.7.1.107]
  DGKG (101372826): diacylglycerol kinase gamma isoform X1 [K00901; EC 2.7.1.107]
  DGKH (101377789): diacylglycerol kinase eta isoform X2 [K00901; EC 2.7.1.107]
  DGKD (101379395): diacylglycerol kinase delta isoform X1 [K00901; EC 2.7.1.107]
  DGKA (101382146): diacylglycerol kinase alpha isoform X2 [K00901; EC 2.7.1.107]
  DGKZ (101384700): diacylglycerol kinase zeta isoform X2 [K00901; EC 2.7.1.107]
  DGKE (101384804): diacylglycerol kinase epsilon [K00901; EC 2.7.1.107]
  DGKI (101385371): diacylglycerol kinase iota [K00901; EC 2.7.1.107]
  DGKQ (101385871): diacylglycerol kinase theta [K00901; EC 2.7.1.107]
  PIK3CA (101370689): phosphatidylinositol 4,5-bisphosphate 3-kinase catalytic subunit alpha isoform [K00922; EC 2.7.1.153]
  PIK3CB (101385241): phosphatidylinositol 4,5-bisphosphate 3-kinase catalytic subunit beta isoform isoform X1 [K00922; EC 2.7.1.153]
  PIK3CD (101385267): phosphatidylinositol 4,5-bisphosphate 3-kinase catalytic subunit delta isoform [K00922; EC 2.7.1.153]
  PLPP1 (101370883): lipid phosphate phosphohydrolase 1 isoform X1 [K01080; EC 3.1.3.4, 3.1.3.113, 3.1.3.114, 3.1.3.115]
  PLPP3 (101378709): lipid phosphate phosphohydrolase 3 [K01080; EC 3.1.3.4, 3.1.3.113, 3.1.3.114, 3.1.3.115]
  PLPP2 (101384673): lipid phosphate phosphohydrolase 2 [K01080; EC 3.1.3.4, 3.1.3.113, 3.1.3.114, 3.1.3.115]
  PLD1 (101369263): phospholipase D1 isoform X1 [K01115; EC 3.1.4.4]
  PLD2 (101383564): phospholipase D2 isoform X1 [K01115; EC 3.1.4.4]
  PLCG1 (101380728): 1-phosphatidylinositol 4,5-bisphosphate phosphodiesterase gamma-1 isoform X2 [K01116; EC 3.1.4.11]
  F2 (101381460): prothrombin [K01313; EC 3.4.21.5]
  DNM1 (101364734): dynamin-1 isoform X1 [K01528; EC 3.6.5.5]
  DNM3 (101382196): dynamin-3 [K01528; EC 3.6.5.5]
  PIK3R1 (101370100): phosphatidylinositol 3-kinase regulatory subunit alpha isoform X1 [K02649]
  PIK3R2 (101371800): phosphatidylinositol 3-kinase regulatory subunit beta [K02649]
  PIK3R3 (101374787): phosphatidylinositol 3-kinase regulatory subunit gamma [K02649]
  PRKCA (101386060): protein kinase C alpha type [K02677; EC 2.7.11.13]
  101367134: GTPase HRas-like [K02833]
  HRAS (101372786): GTPase HRas isoform X1 [K02833]
  SOS1 (101369947): son of sevenless homolog 1 isoform X1 [K03099]
  SOS2 (101385114): son of sevenless homolog 2 isoform X1 [K03099]
  F2R (101364644): proteinase-activated receptor 1 [K03914]
  AGTR1 (101377034): type-1 angiotensin II receptor [K04166]
  CXCR1 (101386791): C-X-C chemokine receptor type 1 [K04175]
  AVPR1A (101367239): vasopressin V1a receptor [K04226]
  AVPR1B (101365450): vasopressin V1b receptor [K04227]
  AVPR2 (101380239): arginine vasopressin receptor 2 [K04228]
  PTGFR (101373972): prostaglandin F2-alpha receptor [K04262]
  LPAR6 (101386667): lysophosphatidic acid receptor 6 [K04273]
  LPAR4 (101363180): lysophosphatidic acid receptor 4 [K04275]
  LPAR1 (101371767): lysophosphatidic acid receptor 1 isoform X1 [K04289]
  LPAR2 (101363634): lysophosphatidic acid receptor 2 [K04291]
  LPAR3 (101363176): lysophosphatidic acid receptor 3 [K04294]
  GNA12 (101371250): guanine nucleotide-binding protein subunit alpha-12 isoform X1 [K04346]
  RAPGEF4 (101382059): rap guanine nucleotide exchange factor 4 isoform X1 [K04351]
  EGF (101377629): LOW QUALITY PROTEIN: pro-epidermal growth factor [K04357]
  PDGFA (101386160): platelet-derived growth factor subunit A isoform X1 [K04359]
  EGFR (101386858): epidermal growth factor receptor isoform X2 [K04361; EC 2.7.10.1]
  PDGFRA (101372359): platelet-derived growth factor receptor alpha [K04363; EC 2.7.10.1]
  GRB2 (101362094): growth factor receptor-bound protein 2 isoform X1 [K04364]
  RAF1 (101372149): RAF proto-oncogene serine/threonine-protein kinase isoform X2 [K04366; EC 2.7.11.1]
  MAP2K1 (101365373): dual specificity mitogen-activated protein kinase kinase 1 isoform X1 [K04368; EC 2.7.12.2]
  MAP2K2 (101376586): dual specificity mitogen-activated protein kinase kinase 2 [K04369; EC 2.7.12.2]
  MAPK1 (101372573): mitogen-activated protein kinase 1 isoform X1 [K04371; EC 2.7.11.24]
  MAPK3 (101382213): mitogen-activated protein kinase 3 isoform X1 [K04371; EC 2.7.11.24]
  AKT2 (101374757): RAC-beta serine/threonine-protein kinase isoform X1 [K04456; EC 2.7.11.1]
  AKT3 (101382320): RAC-gamma serine/threonine-protein kinase isoform X1 [K04456; EC 2.7.11.1]
  AKT1 (101383166): RAC-alpha serine/threonine-protein kinase isoform X1 [K04456; EC 2.7.11.1]
  RHOA (101383468): transforming protein RhoA isoform X1 [K04513]
  INS (101383590): insulin [K04526]
  INSR (101363371): insulin receptor isoform X1 [K04527; EC 2.7.10.1]
  101372426: metabotropic glutamate receptor 5 [K04604]
  GRM2 (101376087): metabotropic glutamate receptor 2 isoform X1 [K04605]
  GRM3 (101366239): metabotropic glutamate receptor 3 [K04606]
  GRM4 (101381961): metabotropic glutamate receptor 4 isoform X1 [K04607]
  GRM6 (101381223): metabotropic glutamate receptor 6 [K04608]
  GRM7 (101371932): metabotropic glutamate receptor 7 isoform X1 [K04609]
  GRM8 (101366084): metabotropic glutamate receptor 8 isoform X1 [K04610]
  GNAS (101364060): guanine nucleotide-binding protein G(s) subunit alpha isoforms XLas isoform X1 [K04632]
  105757053: neuroendocrine secretory protein 55 [K04632]
  GNA13 (101386508): guanine nucleotide-binding protein subunit alpha-13 isoform X1 [K04639]
  SPHK1 (101375807): sphingosine kinase 1 isoform X2 [K04718; EC 2.7.1.91]
  SPHK2 (101376404): sphingosine kinase 2 isoform X2 [K04718; EC 2.7.1.91]
  CXCR2 (101368927): C-X-C chemokine receptor type 2 [K05050]
  PDGFRB (101374793): platelet-derived growth factor receptor beta isoform X1 [K05089; EC 2.7.10.1]
  KIT (101372059): mast/stem cell growth factor receptor Kit isoform X7 [K05091; EC 2.7.10.1]
  AVP (101386475): arginine vasopressin [K05242]
  PDGFD (101363701): platelet-derived growth factor D [K05450]
  PDGFC (101378889): platelet-derived growth factor C [K05450]
  KITLG (101378811): kit ligand isoform X1 [K05461]
  FYN (101362244): tyrosine-protein kinase Fyn isoform X1 [K05703; EC 2.7.10.2]
  SYK (101373095): tyrosine-protein kinase SYK isoform X1 [K05855; EC 2.7.10.2]
  PLCB3 (101375710): 1-phosphatidylinositol 4,5-bisphosphate phosphodiesterase beta-3 isoform X1 [K05858; EC 3.1.4.11]
  PLCB2 (101379806): 1-phosphatidylinositol 4,5-bisphosphate phosphodiesterase beta-2 [K05858; EC 3.1.4.11]
  PLCB4 (101386162): 1-phosphatidylinositol 4,5-bisphosphate phosphodiesterase beta-4 isoform X2 [K05858; EC 3.1.4.11]
  PLCB1 (101386750): 1-phosphatidylinositol 4,5-bisphosphate phosphodiesterase beta-1 isoform X1 [K05858; EC 3.1.4.11]
  PLCG2 (101378505): 1-phosphatidylinositol 4,5-bisphosphate phosphodiesterase gamma-2 [K05859; EC 3.1.4.11]
  PTK2B (101373391): protein-tyrosine kinase 2-beta isoform X1 [K05871; EC 2.7.10.2]
  SHC1 (101373821): SHC-transforming protein 1 isoform X2 [K06279]
  101370467: immunoglobulin heavy chain [K06856]
  MTOR (101363844): LOW QUALITY PROTEIN: serine/threonine-protein kinase mTOR [K07203; EC 2.7.11.1]
  TSC1 (101363167): hamartin isoform X2 [K07206]
  TSC2 (101371494): tuberin isoform X1 [K07207]
  RHEB (101363732): GTP-binding protein Rheb isoform X1 [K07208]
  PTPN11 (101368461): tyrosine-protein phosphatase non-receptor type 11 [K07293; EC 3.1.3.48]
  101374328: tyrosine-protein phosphatase non-receptor type 11-like [K07293; EC 3.1.3.48]
  KRAS (101370458): GTPase KRas isoform X2 [K07827]
  NRAS (101363525): GTPase NRas [K07828]
  RRAS (101385933): ras-related protein R-Ras [K07829]
  RRAS2 (101370485): ras-related protein R-Ras2 isoform X1 [K07830]
  MRAS (101362579): ras-related protein M-Ras [K07831]
  RALA (101364360): ras-related protein Ral-A [K07834]
  RALB (101379049): ras-related protein Ral-B [K07835]
  101365856: ADP-ribosylation factor 1-like [K07937]
  101373860: ADP-ribosylation factor 2 [K07937]
  ARF1 (101377983): ADP-ribosylation factor 1 [K07937]
  ARF6 (101384359): ADP-ribosylation factor 6 [K07941]
  FCER1G (101368071): high affinity immunoglobulin epsilon receptor subunit gamma [K07983]
  RAPGEF3 (101371953): rap guanine nucleotide exchange factor 3 isoform X1 [K08014]
  ADCY1 (101379158): adenylate cyclase type 1 [K08041; EC 4.6.1.1]
  ADCY2 (101365382): adenylate cyclase type 2 [K08042; EC 4.6.1.1]
  ADCY3 (101368682): adenylate cyclase type 3 [K08043; EC 4.6.1.1]
  ADCY4 (101374313): adenylate cyclase type 4 [K08044; EC 4.6.1.1]
  ADCY5 (101380824): adenylate cyclase type 5 [K08045; EC 4.6.1.1]
  ADCY6 (101373816): adenylate cyclase type 6 isoform X1 [K08046; EC 4.6.1.1]
  ADCY7 (101377421): adenylate cyclase type 7 [K08047; EC 4.6.1.1]
  ADCY8 (101370350): adenylate cyclase type 8 isoform X1 [K08048; EC 4.6.1.1]
  ADCY9 (101364108): adenylate cyclase type 9 [K08049; EC 4.6.1.1]
  FCER1A (101375392): high affinity immunoglobulin epsilon receptor subunit alpha [K08089]
  MS4A2 (101383854): high affinity immunoglobulin epsilon receptor subunit beta [K08090]
  105758400: high affinity immunoglobulin epsilon receptor subunit beta [K08090]
  GAB2 (101369662): GRB2-associated-binding protein 2 [K08091]
  LPAR5 (101377363): lysophosphatidic acid receptor 5 [K08390]
  RALGDS (101386629): ral guanine nucleotide dissociation stimulator isoform X1 [K08732]
  GAB1 (101380995): GRB2-associated-binding protein 1 [K09593]
  AGT (101373565): angiotensinogen [K09821]
  CXCL8 (101365039): interleukin-8 [K10030]
  AGPAT2 (101380138): 1-acyl-sn-glycerol-3-phosphate acyltransferase beta isoform X1 [K13509; EC 2.3.1.51]
  AGPAT1 (101382299): 1-acyl-sn-glycerol-3-phosphate acyltransferase alpha [K13509; EC 2.3.1.51]
  AGPAT3 (101363454): 1-acyl-sn-glycerol-3-phosphate acyltransferase gamma [K13523; EC 2.3.1.51, 2.3.1.-]
  AGPAT4 (101379225): 1-acyl-sn-glycerol-3-phosphate acyltransferase delta [K13523; EC 2.3.1.51, 2.3.1.-]
  PLA2G4B (101362322): cytosolic phospholipase A2 beta [K16342; EC 3.1.1.4]
  PLA2G4A (101374803): cytosolic phospholipase A2 isoform X1 [K16342; EC 3.1.1.4]
  PLA2G4F (101377203): cytosolic phospholipase A2 zeta [K16342; EC 3.1.1.4]
  PLA2G4D (101377493): cytosolic phospholipase A2 delta [K16342; EC 3.1.1.4]
  PLA2G4E (101386671): cytosolic phospholipase A2 epsilon [K16342; EC 3.1.1.4]
  PDGFB (101370194): platelet-derived growth factor subunit B isoform X2 [K17386]
  SHC2 (101384118): SHC-transforming protein 2 [K17447]
  SHC3 (101375500): SHC-transforming protein 3 [K17448]
  SHC4 (101375729): SHC-transforming protein 4 [K17449]
  CYTH1 (101367824): cytohesin [K18441]
  CYTH2 (101378324): cytohesin [K18441]
  CYTH3 (101379563): cytohesin [K18441]
  CYTH4 (101385535): cytohesin [K18441]
  AGPAT5 (101367471): 1-acyl-sn-glycerol-3-phosphate acyltransferase epsilon [K19007; EC 2.3.1.51]
  PIK3CG (101362272): phosphatidylinositol 4,5-bisphosphate 3-kinase catalytic subunit gamma isoform isoform X1 [K21289; EC 2.7.1.153]
  PIK3R5 (101374579): phosphoinositide 3-kinase regulatory subunit 5 [K21290]
  PIK3R6 (101375062): phosphoinositide 3-kinase regulatory subunit 6 [K21290]
  DNM2 (101381055): dynamin-2 isoform X3 [K23484; EC 3.6.5.5]
